A KEGG organism pathway
Organism: Pseudomonas brassicacearum subsp. brassicacearum NFM421 (Prokaryotes > Bacteria > other Gammaproteobacteria > Pseudomonas)
The steps and any description are KEGG's general ones. This genome's genes are matched to them by orthology.

## Reactions
* Cholesterol => Cholest-4-en-3-one. Cholesterol + Oxygen <=> Cholest-4-en-3-one + Hydrogen peroxide (R01459, EC 1.1.3.6). Catalysed by cholesterol oxidase: PSEBR_a5222.
* 3-Hydroxy-9,10-secoandrosta-1,3,5(10)-triene-9,17-dione => 3,4-Dihydroxy-9,10-secoandrosta-1,3,5(10)-triene-9,17-dione. 3-Hydroxy-9,10-secoandrosta-1,3,5(10)-triene-9,17-dione + Reduced FMN + Oxygen <=> 3,4-Dihydroxy-9,10-secoandrosta-1,3,5(10)-triene-9,17-dione + FMN + H2O (R09819, EC 1.14.14.12). Catalysed by 3-hydroxy-9,10-secoandrosta-1,3,5(10)-triene-9,17-dione monooxygenase reductase component: PSEBR_a2768.

Name of this pathway: Steroid degradation - Pseudomonas brassicacearum subsp. brassicacearum NFM421
KEGG pathway pba00984
Class: Metabolism > Xenobiotics biodegradation and metabolism
